Organism: Tieghemostelium lacteum. Proteins placed by automatic annotation (unreviewed entries).

Other members. Genes: DLAC_03176 (A0A152A2Z6)

Pathway: peptidoglycan biosynthesis (cell wall biogenesis) in Tieghemostelium lacteum.
